A KEGG organism pathway
Organism: Liolophura japonica (common chiton) (Eukaryotes > Animals > other Protostomes > Mollusks)
Derived from the reference map by orthology, which does not show that the pathway is active here.
Only part of this genome's gene assignments is listed here.

Reaction sequence 1:
Step 1: L-Ornithine <=> L-Glutamate 5-semialdehyde. L-Ornithine + 2-Oxoglutarate <=> L-Glutamate 5-semialdehyde + L-Glutamate (R00667, EC 2.6.1.13). Catalysed by ornithine--oxo-acid transaminase: 135466604.
Step 2: L-Glutamate 5-semialdehyde <=> (S)-1-Pyrroline-5-carboxylate. L-Glutamate 5-semialdehyde <=> (S)-1-Pyrroline-5-carboxylate + H2O (R03314). Non-enzymatic.
Step 3: (S)-1-Pyrroline-5-carboxylate <=> L-Proline. L-Proline + NAD+ <=> (S)-1-Pyrroline-5-carboxylate + NADH + H+ (R01248, EC 1.5.1.2). Catalysed by pyrroline-5-carboxylate reductase: 135463370. Alternatively: L-Proline + NADP+ <=> (S)-1-Pyrroline-5-carboxylate + NADPH + H+ (R01251, EC 1.5.1.2). Catalysed by pyrroline-5-carboxylate reductase: 135463370.
Step 4: L-Proline => (S)-1-Pyrroline-5-carboxylate. L-Proline + Quinone <=> (S)-1-Pyrroline-5-carboxylate + Hydroquinone (R01253, EC 1.5.5.2). Catalysed by proline dehydrogenase: 135476336.

Reaction sequence 2:
Step 1: L-Glutamate => L-Glutamyl 5-phosphate. ATP + L-Glutamate <=> ADP + L-Glutamyl 5-phosphate (R00239, EC 2.7.2.11). Catalysed by delta-1-pyrroline-5-carboxylate synthetase: 135466278.
Step 2: L-Glutamyl 5-phosphate => L-Glutamate 5-semialdehyde. L-Glutamate 5-semialdehyde + Orthophosphate + NADP+ <=> L-Glutamyl 5-phosphate + NADPH + H+ (R03313, EC 1.2.1.41). Catalysed by delta-1-pyrroline-5-carboxylate synthetase: 135466278.
Step 3: L-Glutamate 5-semialdehyde <=> (S)-1-Pyrroline-5-carboxylate. L-Glutamate 5-semialdehyde <=> (S)-1-Pyrroline-5-carboxylate + H2O (R03314). Non-enzymatic.
Step 4: (S)-1-Pyrroline-5-carboxylate <=> L-Proline. Reaction R01251 (135463370), as in step 3 of reaction sequence 1.

Reaction sequence 3:
Step 1: L-Arginine => L-Ornithine. L-Arginine + H2O <=> L-Ornithine + Urea (R00551, EC 3.5.3.1). Catalysed by arginase: 135466387.
Step 2: L-Ornithine => Putrescine. L-Ornithine <=> Putrescine + CO2 (R00670, EC 4.1.1.17). Catalysed by ornithine decarboxylase: 135469974.

Further reactions:
  S-Adenosyl-L-methionine => S-Adenosylmethioninamine. S-Adenosyl-L-methionine + H+ <=> S-Adenosylmethioninamine + CO2 (R00178, EC 4.1.1.50). Catalysed by S-adenosylmethionine decarboxylase: 135472722.
  N4-Acetylaminobutanal => 4-Acetamidobutanoate. N4-Acetylaminobutanal + NAD+ + H2O <=> 4-Acetamidobutanoate + NADH + H+ (R05050, EC 1.2.1.3). Catalysed by aldehyde dehydrogenase (NAD+): 135474056, 135479610, 135480252; aldehyde dehydrogenase family 9 member A1: 135477483; aldehyde dehydrogenase family 7 member A1: 135472234.
  L-Glutamate 5-semialdehyde => L-Glutamate. L-Glutamate 5-semialdehyde + NADP+ + H2O <=> L-Glutamate + NADPH + H+ (R13148, EC 1.2.1.88). Catalysed by 1-pyrroline-5-carboxylate dehydrogenase: 135474813.
  4-Guanidinobutanamide => 4-Guanidinobutanoate. 4-Guanidinobutanamide + H2O <=> 4-Guanidinobutanoate + Ammonia (R03180, EC 3.5.1.4). Catalysed by amidase: 135462133, 135481965.
  4-Guanidinobutanoate <=> 4-Aminobutanoate. 4-Guanidinobutanoate + H2O <=> 4-Aminobutanoate + Urea (R01990, EC 3.5.3.7). Catalysed by taurocyamine/4-guanidinobutanoate/3-guanidinopropanoate hydrolase: 135479487.
  4-Aminobutanoate => Homocarnosine. Homocarnosine + H2O <=> 4-Aminobutanoate + L-Histidine (R01992, EC 3.4.13.18). Catalysed by cytosolic nonspecific dipeptidase: 135467801.
  L-Arginine <=> Octopine. Octopine + NAD+ + H2O <=> L-Arginine + Pyruvate + NADH + H+ (R00562, EC 1.5.1.11). Catalysed by D-octopine dehydrogenase: 135470748.
  Putrescine => 4-Aminobutyraldehyde. Putrescine + Oxygen + H2O <=> 4-Aminobutyraldehyde + Ammonia + Hydrogen peroxide (R01151, EC 1.4.3.22). Catalysed by diamine oxidase: 135473378, 135473671.
  4-Aminobutyraldehyde => 4-Aminobutanoate. 4-Aminobutyraldehyde + NADP+ + H2O <=> 4-Aminobutanoate + NADPH + H+ (R01986, EC 1.2.1.3). Catalysed by aldehyde dehydrogenase (NAD+): 135474056, 135479610, 135480252; aldehyde dehydrogenase family 9 member A1: 135477483; aldehyde dehydrogenase family 7 member A1: 135472234.
  4-Aminobutyraldehyde => 4-Aminobutanoate. 4-Aminobutyraldehyde + NAD+ + H2O <=> 4-Aminobutanoate + NADH + H+ (R02549, EC 1.2.1.3). Catalysed by aldehyde dehydrogenase (NAD+): 135474056, 135479610, 135480252; aldehyde dehydrogenase family 9 member A1: 135477483; aldehyde dehydrogenase family 7 member A1: 135472234.
  Spermine => Spermidine. Spermine + Oxygen + H2O <=> Spermidine + 3-Aminopropanal + Hydrogen peroxide (R09076, EC 1.5.3.16). Catalysed by spermine oxidase: 135466179.
  L-Glutamate 5-semialdehyde => L-Glutamate. L-Glutamate 5-semialdehyde + NAD+ + H2O <=> L-Glutamate + NADH + H+ (R00245, EC 1.2.1.88). Catalysed by 1-pyrroline-5-carboxylate dehydrogenase: 135474813.
  (S)-1-Pyrroline-5-carboxylate => L-Glutamate. (S)-1-Pyrroline-5-carboxylate + NAD+ + 2 H2O <=> L-Glutamate + NADH + H+ (R00707, EC 1.2.1.88). Catalysed by 1-pyrroline-5-carboxylate dehydrogenase: 135474813.
  Hydroxyproline => L-1-Pyrroline-3-hydroxy-5-carboxylate. Hydroxyproline + Quinone <=> L-1-Pyrroline-3-hydroxy-5-carboxylate + Hydroquinone (R03295, EC 1.5.5.3). Catalysed by hydroxyproline dehydrogenase: 135476916.
  L-1-Pyrroline-3-hydroxy-5-carboxylate => Hydroxyproline. Hydroxyproline + NAD+ <=> L-1-Pyrroline-3-hydroxy-5-carboxylate + NADH + H+ (R03291, EC 1.5.1.2). Catalysed by pyrroline-5-carboxylate reductase: 135463370.
  L-1-Pyrroline-3-hydroxy-5-carboxylate => Hydroxyproline. Hydroxyproline + NADP+ <=> L-1-Pyrroline-3-hydroxy-5-carboxylate + NADPH + H+ (R03293, EC 1.5.1.2). Catalysed by pyrroline-5-carboxylate reductase: 135463370.
  L-4-Hydroxyglutamate semialdehyde => L-erythro-4-Hydroxyglutamate. L-erythro-4-Hydroxyglutamate + NADH + H+ <=> L-4-Hydroxyglutamate semialdehyde + NAD+ + H2O (R05051, EC 1.2.1.88). Catalysed by 1-pyrroline-5-carboxylate dehydrogenase: 135474813.
  L-erythro-4-Hydroxyglutamate => (4R)-4-Hydroxy-2-oxoglutarate. L-erythro-4-Hydroxyglutamate + 2-Oxoglutarate <=> (4R)-4-Hydroxy-2-oxoglutarate + L-Glutamate (R05052, EC 2.6.1.1). Catalysed by aspartate aminotransferase, cytoplasmic: 135466724, 135468862; aspartate aminotransferase, mitochondrial: 135474667.
  (4R)-4-Hydroxy-2-oxoglutarate => Glyoxylate + Pyruvate. (4R)-4-Hydroxy-2-oxoglutarate <=> Pyruvate + Glyoxylate (R00471, EC 4.1.3.16). Catalysed by 4-hydroxy-2-oxoglutarate aldolase: 135468956.
  L-1-Pyrroline-3-hydroxy-5-carboxylate => L-erythro-4-Hydroxyglutamate. L-1-Pyrroline-3-hydroxy-5-carboxylate + NAD+ + 2 H2O <=> L-erythro-4-Hydroxyglutamate + NADH + H+ (R04444, EC 1.2.1.88). Catalysed by 1-pyrroline-5-carboxylate dehydrogenase: 135474813.
  L-1-Pyrroline-3-hydroxy-5-carboxylate => L-erythro-4-Hydroxyglutamate. L-1-Pyrroline-3-hydroxy-5-carboxylate + NADP+ + 2 H2O <=> L-erythro-4-Hydroxyglutamate + NADPH + H+ (R04445, EC 1.2.1.88). Catalysed by 1-pyrroline-5-carboxylate dehydrogenase: 135474813.
  D-Proline => 1-Pyrroline-2-carboxylate. D-Proline + Oxygen <=> 1-Pyrroline-2-carboxylate + Hydrogen peroxide (R02894, EC 1.4.3.3). Catalysed by D-amino-acid oxidase: 135469939.
  Peptide => L-Proline. Peptide + H2O <=> L-Proline + Peptide (R00135, EC 3.4.11.5). Catalysed by proline iminopeptidase: 135477602, 135477604; cytosol aminopeptidase: 135469289.
  trans-3-Hydroxy-L-proline => 1-Pyrroline-2-carboxylate. trans-3-Hydroxy-L-proline <=> 1-Pyrroline-2-carboxylate + H2O (R04374, EC 4.2.1.77). Catalysed by trans-L-3-hydroxyproline dehydratase: 135466580.

Name of this pathway: Arginine and proline metabolism - Liolophura japonica (common chiton)
KEGG pathway ljp00330
Class: Metabolism > Amino acid metabolism

Modules complete in this genome:
  Polyamine biosynthesis, arginine => ornithine => putrescine (M00134)
  Proline biosynthesis, glutamate => proline (M00015)
  Proline degradation, proline => glutamate (M00970)
  Proline metabolism (M00972)
